MapMan bin: Protein modification > phosphorylation > TKL protein kinase superfamily > MLK protein kinase families > protein kinase (MLK-II)
Species: Populus trichocarpa
Database: MapMan bin assignment (PLAZA 5.0)
Identifier: 18.4.1.31.2
Parent bin: Protein modification > phosphorylation > TKL protein kinase superfamily > MLK protein kinase families

Genes assigned to this bin (2):
- LOC7465391 (uncharacterized LOC7465391)
- LOC7471599 (E3 ubiquitin-protein ligase KEG)
